A KEGG organism pathway
Organism: Tuwongella immobilis (Prokaryotes > Bacteria > Planctomycetota > Tuwongella)
Projected from a reference pathway through KEGG orthologs, so not all of it need apply to this organism.

Reactions
Succinate + Quinone => Fumarate + Hydroquinone. Quinone + Succinate <=> Hydroquinone + Fumarate (R02164, EC 1.3.5.1). Catalysed by succinate dehydrogenase flavoprotein subunit: GMBLW1_16790; succinate dehydrogenase iron-sulfur subunit: GMBLW1_16800; succinate dehydrogenase cytochrome b subunit: unnamed protein product (GMBLW1_44660), GMBLW1_16780.
Ubiquinone + NADH + H+ => Ubiquinol + NAD+. Ubiquinone + NADH + H+ + 4 H+ <=> Ubiquinol + NAD+ + 4 H+ (R11945, EC 7.1.1.2). Catalysed by NADH-quinone oxidoreductase subunit A: GMBLW1_19100, GMBLW1_30700; NADH-quinone oxidoreductase subunit B: GMBLW1_19080, GMBLW1_30690; NADH-quinone oxidoreductase subunit C: GMBLW1_19070, GMBLW1_30680; NADH-quinone oxidoreductase subunit D: GMBLW1_19060, GMBLW1_30670; NADH-quinone oxidoreductase subunit E: GMBLW1_30660; NADH-quinone oxidoreductase subunit F: GMBLW1_30650; NADH-quinone oxidoreductase subunit G: GMBLW1_30630; NADH-quinone oxidoreductase subunit H: GMBLW1_07770, GMBLW1_30620; NADH-quinone oxidoreductase subunit I: GMBLW1_19110, GMBLW1_30610; NADH-quinone oxidoreductase subunit J: GMBLW1_30600; NADH-quinone oxidoreductase subunit K: GMBLW1_30590; NADH-quinone oxidoreductase subunit L: GMBLW1_07800, GMBLW1_27920, GMBLW1_30580; NADH-quinone oxidoreductase subunit M: GMBLW1_07810, GMBLW1_30570; NADH-quinone oxidoreductase subunit N: GMBLW1_30560; NAD(P)H-quinone oxidoreductase subunit 4L: GMBLW1_07790.

Other genes on the map
GMBLW1_01100: nucleotide-disulfide oxidoreductase : Pyridine nucleotide-disulfide oxidoreductase, FAD/NAD(P)-binding domain protein OS=Gemmatimonadetes bacterium KBS708 GN=J421_5907 PE=4 SV=1: Pyr_redox_2: Pyr_redox [K03885; EC 1.6.5.9]
GMBLW1_19320: pyridine nucleotide-disulfide oxidoreductase : FAD-dependent pyridine nucleotide-disulfide oxidoreductase OS=Chroococcidiopsis thermalis PCC 7203 GN=Chro_1618 PE=4 SV=1: Pyr_redox_2: Pyr_redox: Pyr_redox [K03885; EC 1.6.5.9]
GMBLW1_11640: membrane protein : Cytochrome-c oxidase OS=Isosphaera pallida (strain ATCC 43644 / DSM 9630 / IS1B) GN=Isop_0396 PE=4 SV=1: COX1 [K00404; EC 7.1.1.9]
GMBLW1_11630: cytochrome c oxidase mono-heme subunit : Cytochrome C oxidase mono-heme subunit/FixO OS=Isosphaera pallida (strain ATCC 43644 / DSM 9630 / IS1B) GN=Isop_0397 PE=4 SV=1: FixO [K00405]
GMBLW1_15870: cytochrome c : Cytochrome bd-type quinol oxidase subunit 1-like protein OS=Haliangium ochraceum (strain DSM 14365 / JCM 11303 / SMP-2) GN=Hoch_5189 PE=4 SV=1: Cytochrome_CBB3 [K00425; EC 7.1.1.7]
GMBLW1_04920: atp synthase subunit alpha : ATP synthase subunit alpha OS=Singulisphaera acidiphila (strain ATCC BAA-1392 / DSM 18658 / VKM B-2454 / MOB10) GN=atpA PE=3 SV=1: ATP-synt_ab_N: ATP-synt_ab: ATP-synt_ab_C [K02111; EC 7.1.2.2, 7.2.2.1]
GMBLW1_04900: f0f1 atp synthase subunit beta : ATP synthase subunit beta OS=Singulisphaera acidiphila (strain ATCC BAA-1392 / DSM 18658 / VKM B-2454 / MOB10) GN=atpD PE=3 SV=1: ATP-synt_ab_N: ATP-synt_ab: ATP-synt_ab_C [K02112; EC 7.1.2.2, 7.2.2.1]
GMBLW1_04910: atp synthase gamma subunit : ATP synthase gamma chain OS=Planctomyces maris DSM 8797 GN=atpG PE=3 SV=1: ATP-synt [K02115]
GMBLW1_04930: f0f1 atp synthase subunit delta : ATP synthase subunit delta OS=Singulisphaera acidiphila (strain ATCC BAA-1392 / DSM 18658 / VKM B-2454 / MOB10) GN=atpH PE=3 SV=1: OSCP [K02113]
GMBLW1_04890: atp synthase epsilon subunit : ATP synthase epsilon chain OS=Singulisphaera acidiphila (strain ATCC BAA-1392 / DSM 18658 / VKM B-2454 / MOB10) GN=atpC PE=3 SV=1: ATP-synt_DE_N [K02114]
GMBLW1_04960: atp synthase f0 subunit a : ATP synthase subunit a OS=Singulisphaera acidiphila (strain ATCC BAA-1392 / DSM 18658 / VKM B-2454 / MOB10) GN=atpB PE=3 SV=1: ATP-synt_A [K02108]
GMBLW1_04940: atp synthase b subunit : ATP synthase subunit b OS=Singulisphaera acidiphila (strain ATCC BAA-1392 / DSM 18658 / VKM B-2454 / MOB10) GN=atpF PE=3 SV=1: ATP-synt_B [K02109]
GMBLW1_04950: atp synthase f0 subunit c : ATP synthase C chain OS=Planctomyces maris DSM 8797 GN=PM8797T_28859 PE=3 SV=1: ATP-synt_C [K02110]
GMBLW1_16810: inorganic pyrophosphatase : Inorganic pyrophosphatase OS=Rhodopirellula baltica WH47 GN=ppa PE=3 SV=1: Pyrophosphatase [K01507; EC 3.6.1.1]
GMBLW1_43580: polyphosphate kinase : Polyphosphate kinase OS=Hyalangium minutum GN=ppk PE=3 SV=1: PP_kinase_N: PP_kinase: PP_kinase_C [K00937; EC 2.7.4.1]

Compounds on the reference map, across all species
H2O; ATP; NAD+; NADH; Oxygen; ADP; Orthophosphate; Diphosphate; Succinate; H+; Fumarate; Triphosphate

The pathway described above: Oxidative phosphorylation - Tuwongella immobilis
KEGG pathway tim00190
Class: Metabolism > Energy metabolism

Modules complete in this genome
NADH:quinone oxidoreductase, prokaryotes (M00144)
F-type ATPase, prokaryotes and chloroplasts (M00157)
